Pathway: Teichoic acid biosynthesis - Tuanshanicoccus yangjingiae
KEGG pathway tya00552
Organism: Tuanshanicoccus yangjingiae (Prokaryotes > Bacteria > Bacilli > Tuanshanicoccus)
Genes are placed on KEGG's reference pathway by orthology. The organism may not use every step.
Only part of this genome's gene assignments is listed here.
Class: Metabolism > Glycan biosynthesis and metabolism

[Reactions]
  UDP-N-acetyl-D-glucosamine + di-trans,poly-cis-Undecaprenyl phosphate => N-Acetyl-alpha-D-glucosaminyl-diphospho-ditrans,octacis-undecaprenol. UDP-N-acetyl-D-glucosamine + di-trans,poly-cis-Undecaprenyl phosphate <=> N-Acetyl-alpha-D-glucosaminyl-diphospho-ditrans,octacis-undecaprenol + UMP (R12859, EC 2.7.8.33). Catalysed by UDP-GlcNAc:undecaprenyl-phosphate/decaprenyl-phosphate GlcNAc-1-phosphate transferase: JDW14_00140.

[Other genes on the map]
  JDW14_00975: LCP family protein [K01005; EC 2.7.8.-]
  JDW14_07695: LCP family protein [K01005; EC 2.7.8.-]
